# Flagellar assembly - Rubripirellula lacrimiformis
KEGG pathway rlc02040
Organism: Rubripirellula lacrimiformis (Prokaryotes > Bacteria > Planctomycetota > Rubripirellula)
Genes are placed on KEGG's reference pathway by orthology. The organism may not use every step.
Only part of this genome's gene assignments is listed here.
Class: Cellular Processes > Cell motility

## Genes
* flgB (K227x_11140): flagellar basal-body rod protein FlgB [K02387]
* flgC (K227x_11150): flagellar basal-body rod protein FlgC [K02388]
* flgD (K227x_11250): flagellar basal-body rod modification protein FlgD [K02389]
* flgE_1 (K227x_11260): flagellar hook protein FlgE [K02390]
* flgE_2 (K227x_46060): flagellar basal-body rod protein FlgF [K02391]
* flgG (K227x_46070): flagellar basal-body rod protein FlgG [K02392]
* flgH (K227x_46090): flagellar L-ring protein FlgH [K02393]
* flgI (K227x_46100): flagellar P-ring protein FlgI [K02394]
* K227x_46110: hypothetical protein [K02395]
* flgK (K227x_23020): flagellar hook-associated protein 1 [K02396]
* flgL (K227x_39930): flagellar hook-associated protein 3 FlgL [K02397]
* flhA (K227x_09130): flagellar biosynthesis protein FlhA [K02400]
* flhB (K227x_09300): flagellar biosynthesis protein FlhB [K02401]
* fliA (K227x_09100): RNA polymerase sigma factor FliA [K02405]
* fliC_1 (K227x_29420): flagellin [K02406]
* fliC_2 (K227x_29430): flagellin [K02406]
* fliD (K227x_29410): flagellar hook-associated protein 2 [K02407]
* K227x_11170: flagellar MS-ring protein [K02409]
* K227x_11190: flagellar motor switch protein FliG [K02410]
* fliG_1 (K227x_50980): flagellar motor switch protein FliG [K02410]
* fliG_2 (K227x_53520): flagellar motor switch protein FliG [K02410]
* yscN (K227x_11210): flagellum-specific ATP synthase [K02412; EC 7.4.2.8]
* fliM (K227x_25970): flagellar motor switch protein FliM [K02416]
* fliN_1 (K227x_10460): flagellar motor switch protein FliN [K02417]
* fliN_2 (K227x_64830): flagellar motor switch protein FliN [K02417]
* fliP (K227x_09330): flagellar biosynthesis protein FliP [K02419]
* fliQ (K227x_09320): flagellar biosynthesis protein FliQ [K02420]
* pomA (K227x_10490): chemotaxis protein MotA [K02556]
* motB_1 (K227x_10480): chemotaxis protein MotB [K02557]
* sigA_1 (K227x_01810): RNA polymerase primary sigma factor [K03086]
* hrdA (K227x_22060): RNA polymerase primary sigma factor [K03086]
* sigA_2 (K227x_27020): RNA polymerase primary sigma factor [K03086]
* sigA_3 (K227x_29350): RNA polymerase primary sigma factor [K03086]
* sigA_4 (K227x_41930): RNA polymerase primary sigma factor [K03086]
* sigA_5 (K227x_48170): RNA polymerase primary sigma factor [K03086]
* sigA_6 (K227x_60880): RNA polymerase primary sigma factor [K03086]
* rpoN (K227x_22000): RNA polymerase sigma-54 factor [K03092]
